Pentose phosphate pathway in Prochlorococcus marinus MIT 9313

Genome GCF_000011485.1 (Cyanobacteriota); 7 of 8 orthologous groups present.

- Zwf, Glucose-6-phosphate dehydrogenase (COG0364; EC 1.1.1.49): AKG35_RS05920 (WP_011130474.1, 507 aa)
- Pgl, 6-phosphogluconolactonase (COG0363; EC 3.1.1.31): AKG35_RS02970 (WP_011129943.1, 236 aa), AKG35_RS07600 (WP_236069570.1, 271 aa)
- Gnd, 6-phosphogluconate dehydrogenase (COG0362; EC 1.1.1.44): AKG35_RS02975 (WP_011129944.1, 472 aa)
- Rpe, Ribulose-5-phosphate 3-epimerase (COG0036; EC 5.1.3.1): AKG35_RS02995 (WP_011129948.1, 227 aa)
- RpiA, Ribose 5-phosphate isomerase A (COG0120; EC 5.3.1.6): AKG35_RS08050 (WP_011130879.1, 238 aa)
- TktA, Transketolase (COG0021; EC 2.2.1.1): AKG35_RS10420 (WP_011131322.1, 669 aa)
- TalB, Transaldolase (COG0176; EC 2.2.1.2): AKG35_RS06665 (WP_011130617.1, 390 aa), AKG35_RS07755 (WP_011130821.1, 223 aa)
Not found in this genome: RpiB (COG0698)
